FMN biosynthesis in Arcticibacter pallidicorallinus

Class: Cofactor biosynthesis. Proteins placed by automatic annotation (unreviewed entries).

Sub-pathway: FMN from riboflavin (ATP route)
Step 1 of 1: riboflavin kinase (EC 2.7.1.26); FAD synthase (EC 2.7.7.2). Genes: B0I27_102407 (A0A2T0U9X2)
  riboflavin + ATP = FMN + ADP + H(+) [RHEA:14357]
  FMN + ATP + H(+) = FAD + diphosphate [RHEA:17237]
